NAD(+) biosynthesis in Allosphingosinicella humi

Class: Cofactor biosynthesis. Proteins placed by automatic annotation (unreviewed entries).

Sub-pathway: iminoaspartate from L-aspartate (oxidase route)
Step 1 of 1: L-aspartate oxidase (EC 1.4.3.16). Genes: DF286_06490 (A0A2U2J2I1)
  L-aspartate + O2 = iminosuccinate + H2O2 [RHEA:25876]

Sub-pathway: quinolinate from L-kynurenine
Step 2 of 3: kynureninase (EC 3.7.1.3). Genes: kynU (DF286_04460, A0A2U2J1I4)
  3-hydroxy-L-kynurenine + H2O = 3-hydroxyanthranilate + L-alanine + H(+) [RHEA:25143]
  L-kynurenine + H2O = anthranilate + L-alanine + H(+) [RHEA:16813]

Sub-pathway: quinolinate from iminoaspartate
Step 1 of 1: quinolinate synthase (EC 2.5.1.72). Genes: nadA (DF286_00205, A0A2U2IZF8)
  iminosuccinate + dihydroxyacetone phosphate = quinolinate + phosphate + 2 H2O + H(+) [RHEA:25888]

Sub-pathway: nicotinate D-ribonucleotide from quinolinate
Step 1 of 1: nicotinate-nucleotide diphosphorylase (carboxylating) (EC 2.4.2.19). Genes: nadC (DF286_01155, A0A2U2J021)
  nicotinate beta-D-ribonucleotide + CO2 + diphosphate = quinolinate + 5-phospho-alpha-D-ribose 1-diphosphate + 2 H(+) [RHEA:12733]

Sub-pathway: deamido-NAD(+) from nicotinate D-ribonucleotide
Step 1 of 1: nicotinate-nucleotide adenylyltransferase (EC 2.7.7.18). Genes: nadD (DF286_09015, A0A2U2J3S8)
  nicotinate beta-D-ribonucleotide + ATP + H(+) = deamido-NAD(+) + diphosphate [RHEA:22860]

Sub-pathway: NAD(+) from deamido-NAD(+) (L-Gln route)
Step 1 of 1: NAD(+) synthase (glutamine-hydrolyzing) (EC 6.3.5.1). Genes: nadE (DF286_07270, A0A2U2J2V3)
  deamido-NAD(+) + L-glutamine + ATP + H2O = L-glutamate + AMP + diphosphate + NAD(+) + H(+) [RHEA:24384]
